Organism: Mesobacillus boroniphilus JCM 21738. Proteins placed by automatic annotation (unreviewed entries).

Sub-pathway: L-glutamate from L-proline
Step 1 of 2: proline dehydrogenase (EC 1.5.5.2). Genes: JCM21738_4215 (W4RT21)
  L-proline + a quinone = (S)-1-pyrroline-5-carboxylate + a quinol + H(+) [RHEA:23784]

Pathway: L-proline degradation into L-glutamate (amino-acid degradation) in Mesobacillus boroniphilus JCM 21738.
